Organism: Canis lupus familiaris
Source: Rat Genome Database Pathway Ontology annotations
Evidence codes: ISO sequence orthology

Genes annotated directly (14):
- ADAM10 (ADAM metallopeptidase domain 10): ISO PMID:21145125
- ADAM17 (ADAM metallopeptidase domain 17): ISO PMID:21145125
- GRB2 (growth factor receptor bound protein 2): ISO from PID; ISO PMID:22029668
- IL6 (interleukin 6): ISO from PID; ISO PMID:12773095; ISO PMID:23825534
- IL6R (interleukin 6 receptor): ISO from PID; ISO PMID:21881215
- IL6ST (interleukin 6 cytokine family signal transducer): ISO from PID; ISO PMID:18280048; ISO PMID:21881215
- JAK1 (Janus kinase 1): ISO from PID; ISO PMID:21881215
- JAK2 (Janus kinase 2): ISO from PID; ISO PMID:21881215
- PTPN11 (protein tyrosine phosphatase non-receptor type 11): ISO from PID; ISO PMID:22029668
- SOS1 (SOS Ras/Rac guanine nucleotide exchange factor 1): ISO from PID; ISO PMID:22029668
- SOS2 (SOS Ras/Rho guanine nucleotide exchange factor 2): ISO PMID:22029668
- STAT1 (signal transducer and activator of transcription 1): ISO from PID; ISO PMID:21881215
- STAT3 (signal transducer and activator of transcription 3): ISO from PID; ISO PMID:21881215
- TYK2 (tyrosine kinase 2): ISO from PID; ISO PMID:21881215

Genes annotated directly: ISO from PID (34):
MITF, MYC, MAP2K4, HCK, GAB1, TNFSF11, MCL1, CEBPB, CRP, LBP, FOXO1, MAPK14, TIMP1, PIAS1, CEBPD, VAV1, HSP90B1, FOS, PRKCD, PIK3R1, IRF1, MAP2K6, FGG, JUN, GAB2,
JUNB, SOCS3, PIAS3, LMO4, MAPK11, AKT1, RAC1, A2M, PIK3CA

Pathway: interleukin-6 signaling pathway
Interleukin-6 signaling is involved in a wide range of biological processes such as immune regulation, inflammation, hematopoiesis and oncogenesis. A signal transducer common to all family members, gp130 activates Jak-Stat and Raf/Mek/Erk signaling pathways.
Identifier: PW:0000516
Synonyms: Il-6 signaling pathway
Parent terms: is a interleukin-6 family mediated signaling pathway; is a pro-inflammatory cytokine mediated pathway
